A KEGG organism pathway
Organism: Basilea psittacipulmonis (Prokaryotes > Bacteria > Betaproteobacteria > Basilea)
Projected from a reference pathway through KEGG orthologs, so not all of it need apply to this organism.

## Interactions and regulation (reference wiring, genes placed by orthology)
* IX83_04360 [lpxA] activates KDO2-lipid A.

## Genes
* IX83_07990: hypothetical protein [K04771; EC 3.4.21.107]
* IX83_00640: hypothetical protein [K03673; EC 1.8.4.15]
* IX83_00685: hypothetical protein [K03767; EC 5.2.1.8]
* IX83_05310: acriflavine resistance protein B [K18138]
* IX83_04360: UDP-N-acetylglucosamine acyltransferase [K00677; EC 2.3.1.129]

This pathway is Cationic antimicrobial peptide (CAMP) resistance - Basilea psittacipulmonis.
KEGG pathway bpsi01503
Class: Human Diseases > Drug resistance: antimicrobial
